Lipopolysaccharide biosynthesis in Marinobacter litoralis

Class: Bacterial outer membrane biogenesis. Proteins placed by automatic annotation (unreviewed entries).

Member: 3-deoxy-8-phosphooctulonate synthase (EC 2.5.1.55). Genes: kdsA (DOQ08_02954, A0A3M2RA49)
  D-arabinose 5-phosphate + phosphoenolpyruvate + H2O = 3-deoxy-alpha-D-manno-2-octulosonate-8-phosphate + phosphate [RHEA:14053]
